Reactions with no subsystem in Helicobacter cetorum MIT 00 7128
Subsystem of EMBL GEMs Helicobacter cetorum MIT 00 7128, a genome-scale metabolic model of Helicobacter cetorum MIT 00 7128. It holds 5 reactions and 2 genes.

1. Acetohydroxy acid isomeroreductase (KARA1i), EC 1.1.1.86
   (S)-2-Acetolactate + H+ + NADPH → (R)-2,3-Dihydroxy-3-methylbutanoate + NADP+  (cytosol)
   Genes: WP_014661044.1

2. KDOCT, EC 2.7.7.38
   CTP + 3-Deoxy-D-manno-2-octulosonate → CMP-3-deoxy-D-manno-octulosonate + Diphosphate  (cytosol)
   Genes: WP_014661482.1

3. Pyruvate synthase (POR_2)
   CoA + Pyruvate + Ferredoxin (oxidized form 4:2) ⇌ Acetyl-CoA + CO2 + H+ + Ferredoxin (reduced form 4:2)  (cytosol)

4. SCYSSL (SCYSSL_1)
   2 Reduced glutathione + S-Sulfo-L-cysteine ⇌ L-Cysteine + Oxidized glutathione + H+ + Sulfite  (cytosol)

5. Biomass reaction (Growth)
   0.000215957 10-Formyltetrahydrofolate + 0.497466 L-Alanine + 0.000215957 S-Adenosyl-L-methionine + 0.286451 L-Arginine + 0.233442 L-Asparagine + 0.233442 L-Aspartate + 52.4155 ATP + 0.00504062 Calcium + 0.00504062 Chloride + 0.000557809 CoA + 9.68419e-05 Co2+ + 0.129292 CTP + 0.000686609 Cu2+ + 0.0886878 L-Cysteine + 0.0253397 DATP + 0.0261638 DCTP + 0.0261638 DGTP + 0.0253397 DTTP + 0.000215957 FAD + 0.00650293 Fe2+ + 0.00756142 Fe3+ + 0.254849 L-Glutamine + 0.254849 L-Glutamate + 0.59329 Glycine + 0.208303 GTP + 47.0666 H2O + 0.0917461 L-Histidine + 0.281354 L-Isoleucine + 0.189029 Potassium + 0.436303 L-Leucine + 0.332324 L-Lysine + 0.148832 L-Methionine + 0.00840103 Magnesium + 0.000215957 5,10-Methylenetetrahydrofolate + 0.000669178 Mn2+ + 9.68419e-05 Menaquinol 8 + 0.00177318 NAD+ + 0.000432883 NADP+ + 0.179414 L-Phenylalanine + 0.214074 L-Proline + 0.000215957 Pyridoxal 5'-phosphate + 0.000215957 Riboflavin + 0.208977 L-Serine + 0.004201 Sulfate + 0.000215957 5,6,7,8-Tetrahydrofolate + 0.000215957 Thiamine diphosphate + 0.245675 L-Threonine + 0.0550478 L-Tryptophan + 0.133541 L-Tyrosine + 0.0968419 Undecaprenyl-diphospho-N-acetylmuramoyl-(N-acetylglucosamine)-L-ala-D-glu-meso-2,6-diaminopimeloyl-D-ala-D-ala + 0.139553 UTP + 0.409798 L-Valine + 0.000330231 Zinc → 52.2462 ADP + 52.2462 H+ + 52.242 Phosphate + 0.749462 Diphosphate  (cytosol)